# Protein biosynthesis > ribosome biogenesis > small ribosomal subunit (SSU) > SSU proteome > component RPS14

Organism: Lactuca sativa
Source: MapMan bin assignment (PLAZA 5.0)

Genes assigned to this bin (3):
- Lsat_1_v5_gn_6_69320
- Lsat_1_v5_gn_6_117460
- Lsat_1_v5_gn_6_117480

Identifier: 17.1.3.1.15
Parent bin: Protein biosynthesis > ribosome biogenesis > small ribosomal subunit (SSU) > SSU proteome
